MapMan bin: Protein homeostasis > ubiquitin-proteasome system > ubiquitin-fold protein conjugation > MUB conjugation > ubiquitin-fold protein (MUB)
Species: Lotus japonicus
Database: MapMan bin assignment (PLAZA 5.0)
Identifier: 19.2.2.5.1
Parent bin: Protein homeostasis > ubiquitin-proteasome system > ubiquitin-fold protein conjugation > MUB conjugation

Genes assigned to this bin (7):
Lj1g0013509, Lj4g0016609, Lj2g0006447, LjContig00470g0026818, Lj1g0014109, Lj1g0019088, Lj1g0019163
